# Cationic antimicrobial peptide (CAMP) resistance - Providencia stuartii MRSN 2154
KEGG pathway psi01503
Organism: Providencia stuartii MRSN 2154 (Prokaryotes > Bacteria > Enterobacteria > Providencia)
Derived from the reference map by orthology, which does not show that the pathway is active here.
Class: Human Diseases > Drug resistance: antimicrobial

[Interactions and regulation (reference wiring, genes placed by orthology)]
* C18G peptide activates S70_01475 [phoQ].
* S70_01475 [phoQ] activates S70_01470 [phoP].
* S70_01470 [phoP] induces expression of pagP, S70_19355 [arnB], S70_19360 [arnC], S70_19365 [arnA], S70_19370 [arnD], arnT, S70_19380 [arnE] and S70_19385 [arnF].
* S70_19680 [sapA] binds S70_19675 [sapB].
* S70_19665 [sapD] binds S70_19675 [sapB].
* S70_19660 [sapF] binds S70_19670 [sapC].
* S70_15120 [cutF] activates cpxA.
* cpxA activates S70_11000 [cpxR].
* S70_11000 [cpxR] induces expression of S70_11885 [amiABC]/S70_14915 [amiABC], S70_19525 [ldtA_B_C_E], S70_08870 [dsbA] and S70_08840 [PPIA].
* S70_04990 [acrA] binds S70_04995 [acrB].
* The complex of S70_04990 [acrA] + S70_04995 [acrB] binds tolC.
* S70_15075 [lpxA] activates KDO2-lipid A.

[Genes]
* S70_01475: sensor protein PhoQ [K07637; EC 2.7.13.3]
* S70_01470: DNA-binding transcriptional regulator PhoP [K07660]
* pagP (S70_01305): phospholipid:lipid A palmitoyltransferase [K12973; EC 2.3.1.251]
* S70_19355: UDP-4-amino-4-deoxy-L-arabinose--oxoglutarate aminotransferase [K07806; EC 2.6.1.87]
* S70_19360: undecaprenyl phosphate 4-deoxy-4-formamido-L-arabinose transferase [K10012; EC 2.4.2.53]
* S70_19365: bifunctional UDP-glucuronic acid decarboxylase/UDP-4-amino-4-deoxy-L-arabinose formyltransferase [K10011; EC 2.1.2.13, 1.1.1.305]
* S70_19370: 4-deoxy-4-formamido-L-arabinose-phosphoundecaprenol deformylase ArnD [K13014; EC 3.5.1.-]
* arnT (S70_08185): 4-amino-4-deoxy-L-arabinose transferase [K07264; EC 2.4.2.43]
* arnT (S70_19375): 4-amino-4-deoxy-L-arabinose transferase [K07264; EC 2.4.2.43]
* S70_19380: hypothetical protein [K12962]
* S70_19385: 4-amino-4-deoxy-L-arabinose-phosphoundecaprenol flippase subunit ArnF [K12963]
* S70_19680: antimicrobial peptide ABC transporter periplasmic binding protein SapA [K19226]
* S70_19675: antimicrobial peptide ABC transporter permease SapB [K19227]
* S70_19670: antimicrobial peptide ABC transporter permease SapC [K19228]
* S70_19665: antimicrobial peptide ABC transporter ATP-binding protein [K19229]
* S70_19660: antimicrobial peptide ABC system ATP-binding protein SapF [K19230]
* S70_15120: lipoprotein involved with copper homeostasis and adhesion [K06079]
* cpxA (S70_10995): two-component sensor protein [K07640; EC 2.7.13.3]
* S70_11000: DNA-binding transcriptional regulator CpxR [K07662]
* S70_11885: N-acetylmuramoyl-L-alanine amidase [K01448; EC 3.5.1.28]
* S70_14915: N-acetylmuramoyl-L-alanine amidase [K01448; EC 3.5.1.28]
* S70_19525: hypothetical protein [K19236]
* S70_08870: periplasmic protein disulfide isomerase I [K03673; EC 1.8.4.15]
* S70_08840: peptidyl-prolyl cis-trans isomerase A (rotamase A) [K03767; EC 5.2.1.8]
* S70_04990: Acriflavin resistance protein A [K03585]
* S70_04995: inner membrane rnd family protein acrb [K18138]
* tolC (S70_08855): outer membrane channel protein [K12340]
* tolC (S70_14600): outer membrane channel protein [K12340]
* S70_15075: UDP-N-acetylglucosamine acyltransferase [K00677; EC 2.3.1.129]
